Dimethylallyl diphosphate biosynthesis in Leeuwenhoekiella blandensis MED217

Class: Isoprenoid biosynthesis. Proteins placed by automatic annotation (unreviewed entries).

Other members. Genes: MED217_14006 (A3XR14)
